A KEGG organism pathway
Organism: Prevotella denticola (Prokaryotes > Bacteria > Bacteroidota > Prevotella)
Projected from a reference pathway through KEGG orthologs, so not all of it need apply to this organism.

[Reactions]
L-Arginine => Agmatine. L-Arginine <=> Agmatine + CO2 (R00566, EC 4.1.1.19). Catalysed by arginine decarboxylase: speA (HMPREF9137_0612).
N-Carbamoylputrescine => Putrescine. N-Carbamoylputrescine + H2O <=> Putrescine + CO2 + Ammonia (R01152, EC 3.5.1.53). Catalysed by N-carbamoylputrescine amidase: HMPREF9137_1567.
Putrescine => N-Acetylputrescine. Acetyl-CoA + Putrescine <=> CoA + N-Acetylputrescine (R01154, EC 2.3.1.57). Catalysed by diamine N-acetyltransferase: HMPREF9137_0965.
Carboxyspermidine => Spermidine. Carboxyspermidine <=> Spermidine + CO2 (R09081, EC 4.1.1.96). Catalysed by carboxynorspermidine decarboxylase: nspC (HMPREF9137_1228).
N1-[(S)-3-amino-3-carboxypropyl]agmatine => N1-(3-Aminopropyl)agmatine. N1-[(S)-3-amino-3-carboxypropyl]agmatine <=> N1-(3-Aminopropyl)agmatine + CO2 (R13284, EC 4.1.1.127). Catalysed by carboxyaminopropylagmatine decarboxylase: nspC.
L-erythro-4-Hydroxyglutamate => (4R)-4-Hydroxy-2-oxoglutarate. L-erythro-4-Hydroxyglutamate + 2-Oxoglutarate <=> (4R)-4-Hydroxy-2-oxoglutarate + L-Glutamate (R05052, EC 2.6.1.1). Catalysed by aspartate aminotransferase: HMPREF9137_2312, HMPREF9137_1979.
Carboxynorspermidine => Norspermidine. Carboxynorspermidine <=> Norspermidine + CO2 (R09082, EC 4.1.1.96). Catalysed by carboxynorspermidine decarboxylase: nspC.

This pathway is Arginine and proline metabolism - Prevotella denticola.
KEGG pathway pdn00330
Class: Metabolism > Amino acid metabolism
